UMP biosynthesis via de novo pathway in Actinoplanes lutulentus

Class: Pyrimidine metabolism. Proteins placed by automatic annotation (unreviewed entries).

Sub-pathway: (S)-dihydroorotate from bicarbonate
Step 1 of 3: carbamoyl-phosphate synthase (glutamine-hydrolyzing) (EC 6.3.5.5); glutaminase (EC 3.5.1.2). Genes: carA (B0I29_126133, A0A327Z382)
  hydrogencarbonate + L-glutamine + 2 ATP + H2O = carbamoyl phosphate + L-glutamate + 2 ADP + phosphate + 2 H(+) [RHEA:18633]
  L-glutamine + H2O = L-glutamate + NH4(+) [RHEA:15889]
Step 1 of 3: carbamoyl-phosphate synthase (glutamine-hydrolyzing) (EC 6.3.5.5); carbamoyl-phosphate synthase (ammonia) (EC 6.3.4.16). Genes: carB (B0I29_126132, A0A327YYG3)
  hydrogencarbonate + L-glutamine + 2 ATP + H2O = carbamoyl phosphate + L-glutamate + 2 ADP + phosphate + 2 H(+) [RHEA:18633]
  hydrogencarbonate + NH4(+) + 2 ATP = carbamoyl phosphate + 2 ADP + phosphate + 2 H(+) [RHEA:18029]
Step 2 of 3: aspartate carbamoyltransferase (EC 2.1.3.2). Genes: pyrB (B0I29_126135, A0A327Z1X0)
  carbamoyl phosphate + L-aspartate = N-carbamoyl-L-aspartate + phosphate + H(+) [RHEA:20013]
Step 3 of 3: dihydroorotase (EC 3.5.2.3). Genes: pyrC (B0I29_126134, A0A327Z025)
  (S)-dihydroorotate + H2O = N-carbamoyl-L-aspartate + H(+) [RHEA:24296]

Sub-pathway: orotate from (S)-dihydroorotate (quinone route)
Step 1 of 1: dihydroorotate dehydrogenase (quinone) (EC 1.3.5.2). Genes: pyrD (B0I29_126131, A0A327YYU7)
  (S)-dihydroorotate + a quinone = orotate + a quinol [RHEA:30187]

Sub-pathway: UMP from orotate
Step 1 of 2: orotate phosphoribosyltransferase (EC 2.4.2.10). Genes: pyrE (B0I29_124146, A0A327YZX4)
  orotidine 5'-phosphate + diphosphate = orotate + 5-phospho-alpha-D-ribose 1-diphosphate [RHEA:10380]
Step 2 of 2: orotidine-5'-phosphate decarboxylase (EC 4.1.1.23). Genes: pyrF (B0I29_126129, A0A327YZW8)
  orotidine 5'-phosphate + H(+) = UMP + CO2 [RHEA:11596]
